Organism: Pectinatus cerevisiiphilus. Proteins placed by automatic annotation (unreviewed entries).

Member: aldose 1-epimerase (EC 5.1.3.3). Genes: EDC37_101147 (A0A4R3KF22)
  alpha-D-glucose = beta-D-glucose [RHEA:10264]

Pathway: hexose metabolism (carbohydrate metabolism) in Pectinatus cerevisiiphilus.
